# maker-scaffold05267-snap-gene-0.12 targets (part 2 of 3)

Organism: Castanea mollissima
Source: PlantRegMap

Genes with the motif in their promoter, continued:
g37167, g37178, g37204, g3721, g37220, g37236, g37242, g37258, g37266, g37293, g37439, g37463, g3755, g3757, g37628, g37646, g37734, g37768, g37811, g37827, g37832, g37833, g37885, g37886, g3792,
g37934, g37959, g380, g3803, g38036, g38045, g38046, g38047, g38063, g38082, g38144, g38149, g38154, g38177, g38209, g38224, g38227, g38230, g38231, g3824, g38247, g3827, g38289, g3832, g3834,
g38348, g38355, g38356, g38377, g3842, g38433, g38460, g38466, g38467, g38471, g38481, g38512, g38546, g38547, g38550, g38574, g38580, g38587, g38617, g3864, g38652, g38687, g38701, g38710, g38755,
g38790, g38807, g3883, g38841, g38858, g38864, g38877, g38904, g38906, g38914, g38924, g38942, g38951, g38952, g39015, g39028, g39060, g39062, g39063, g39132, g39182, g392, g3920, g39205, g39228,
g39231, g39234, g3926, g39293, g39325, g3934, g39344, g39350, g39351, g39360, g39372, g39384, g39386, g39387, g39425, g39463, g39469, g39491, g39548, g39555, g39558, g3956, g39599, g39605, g39699,
g39705, g39706, g39727, g39731, g39748, g39759, g39760, g39801, g39804, g39805, g39806, g39823, g39836, g39846, g39865, g39867, g39871, g39878, g39889, g3991, g39935, g39948, g39949, g39980, g40015,
g40021, g40023, g40073, g40094, g40113, g40115, g40120, g40121, g40134, g40138, g40148, g40167, g40204, g40240, g40253, g40272, g40299, g40302, g4034, g40342, g40364, g40382, g40399, g40410, g40431,
g4044, g40522, g40545, g4063, g40669, g40696, g40706, g40743, g40745, g40768, g40783, g40799, g408, g40805, g40816, g40820, g40823, g40824, g40847, g40858, g40865, g40870, g40871, g40893, g40906,
g40907, g40910, g40923, g40948, g40967, g40975, g40984, g40985, g40992, g41015, g41029, g4112, g41124, g41134, g412, g41222, g41238, g41278, g41280, g41281, g41284, g41287, g413, g41342, g41372,
g41413, g41433, g41446, g41461, g41478, g415, g41510, g41531, g41585, g41598, g41623, g41640, g41650, g41659, g41684, g41690, g41694, g41714, g41715, g41735, g4174, g41750, g41759, g41804, g41807,
g41829, g41863, g4187, g41875, g41880, g41881, g4189, g41951, g41969, g41987, g42003, g42023, g42024, g42032, g42036, g42042, g42081, g42123, g42186, g42190, g42227, g42288, g42314, g42390, g42427,
g4243, g42435, g42457, g42509, g42513, g42522, g42544, g42568, g42574, g42581, g42592, g42611, g42618, g42627, g4263, g4270, g42708, g42711, g4275, g42766, g4287, g42879, g4289, g42900, g42909,
g42941, g42943, g42969, g42982, g43009, g43022, g43052, g4308, g43087, g43177, g43187, g43211, g43271, g43277, g43357, g43371, g43373, g4339, g4340, g43401, g43409, g43458, g43485, g43503, g43520,
g43536, g4355, g43594, g4361, g43640, g4365, g43682, g43698, g43702, g43717, g43721, g43726, g43735, g43739, g43747, g43748, g43750, g43752, g43753, g43772, g43788, g43822, g4383, g43848, g43852,
g4388, g43910, g43923, g43937, g43948, g43963, g43964, g43988, g44017, g44050, g44068, g44087, g44093, g44122, g44127, g44129, g44130, g44149, g44165, g44177, g44184, g44191, g44205, g44210, g4424,
g44249, g44314, g44339, g44353, g44359, g44364, g44418, g44427, g44433, g44461, g44465, g44472, g44474, g44507, g44522, g44541, g44567, g44590, g44611, g44653, g44661, g44674, g44675, g44779, g44821,
g44822, g44848, g44854, g44873, g44907, g44929, g44930, g44934, g4494, g44951, g44961, g44981, g44990, g45010, g45028, g45035, g45048, g45049, g4508, g45121, g45122, g45145, g45154, g45184, g45224,
g45253, g4526, g45277, g45306, g45307, g45320, g45327, g45328, g45334, g45361, g4538, g45395, g45431, g45433, g45456, g45458, g45464, g45466, g45469, g45471, g45543, g45561, g45564, g45593, g45598,
g45607, g45618, g45622, g45624, g45629, g45653, g45656, g45657, g45659, g4569, g4570, g45709, g4572, g45731, g45732, g45734, g45741, g45742, g45744, g45745, g45747, g45763, g45771, g45794, g45796,
g45804, g45815, g45825, g45832, g45887, g45888, g45901, g45931, g45947, g45962, g45973, g4599, g45997, g4602, g46036, g4604, g46049, g46056, g46061, g46072, g46120, g46131, g46160, g46166, g46167,
g46183, g46184, g4620, g46206, g46210, g46232, g46234, g46235, g46265, g46268, g46300, g4632, g46329, g46424, g46435, g46468, g46483, g46495, g46503, g46512, g46547, g46549, g4655, g46565, g46571,
g46575, g46627, g4665, g46697, g46734, g46735, g46760, g46763, g46768, g46804, g46824, g46883, g46900, g46917, g4696, g46960, g46986, g47002, g47027, g47031, g47061, g47064, g47067, g4712, g47144,
g47176, g47202, g47223, g47236, g47240, g47244, g47262, g47283, g47285, g47308, g47309, g47318, g47325, g47335, g47337, g47348, g47355, g47370, g47371, g47405, g47437, g47502, g47514, g47522, g47562,
g47579, g47586, g47587, g47595, g47596, g47611, g47622, g47627, g47680, g47692, g47694, g47695, g47732, g47735, g47742, g47743, g47757, g47758, g47761, g47762, g47771, g47776, g47797, g4780, g47800,
g47831, g47841, g47851, g47853, g4790, g4791, g47927, g47954, g47956, g47979, g48011, g48042, g48143, g48144, g48162, g48197, g48199, g4823, g48235, g48240, g48247, g48264, g48307, g48310, g48317,
g48320, g48321, g48324, g48333, g48335, g48336, g48353, g48372, g48373, g48383, g48406, g48408, g48409, g48460, g48462, g48471, g48482, g48491, g48508, g48553, g4860, g4861, g48611, g48616, g48635,
g48642, g48645, g48650, g48670, g48671, g48703, g48705, g48748, g48773, g48818, g48917, g48918, g48921, g48944, g4897, g48985, g48989, g49017, g49029, g49044, g49070, g49077, g49107, g49118, g49133,
g4916, g49166, g49185, g49207, g49225, g49231, g49258, g49282, g49293, g49298, g49315, g49352, g49375, g49380, g49410, g49434, g49449, g49453, g4948, g49492, g49512, g49533, g49538, g49584, g49607,
g49735, g49747, g4975, g49761, g49767, g49782, g49813, g49816, g49817, g49826, g49827, g49842, g49855, g49863, g49916, g49922, g49924, g49925, g49949, g4995, g49965, g49991, g49992, g50033, g5007,
g50112, g50154, g50187, g50192, g50194, g50213, g50271, g50333, g50342, g50360, g50361, g50362, g50397, g50398, g50402, g50454, g5048, g50494, g50498, g50499, g50503, g50514, g5054, g50580, g50589,
g50599, g50619, g5062, g50620, g50635, g50657, g50662, g50755, g5080, g50810, g50821, g50847, g50848, g50862, g50876, g50879, g50898, g50900, g50914, g50921, g50923, g50926, g50935, g50944, g50953,
g50969, g51023, g5105, g51059, g51074, g51076, g5108, g51091, g51124, g51163, g51180, g51205, g51213, g51216, g51221, g51251, g51254, g51255, g51275, g5128, g51288, g51293, g51303, g51308, g51323,
g51384, g51401, g51402, g51419, g51421, g51431, g51484, g5149, g51501, g51507, g51509, g51521, g51527, g51558, g51562, g51578, g51599, g51601, g51603, g51608, g51675, g51694, g51701, g51722, g51735,
g51760, g51761, g51767, g51768, g51799, g5180, g51808, g5182, g51860, g51861, g51862, g51882, g51898, g51899, g51909, g51912, g51994, g5205, g52067, g521, g52110, g52119, g52121, g52123, g52127,
g52134, g52155, g5216, g52178, g52203, g52267, g52288, g52308, g5234, g52401, g52440, g52444, g52469, g52528, g52532, g52533, g52556, g52620, g52661, g5267, g52671, g52702, g52703, g52710, g52735,
g52746, g52750, g52761, g52801, g52820, g52841, g52842, g52846, g52848, g52879, g52899, g52909, g53010, g5302, g53045, g53079, g53104, g53111, g53135, g53155, g53193, g53209, g53212, g53248, g53249,
g53256, g53264, g53275, g53354, g53362, g53363, g53376, g53392, g53399, g53432, g53440, g53446, g53505, g53527, g53538, g53544, g53583, g5360, g53606, g53617, g53638, g53647, g53658, g53682, g53698,
g53710, g53720, g53722, g53725, g53732, g53764, g53781, g53787, g53818, g53819, g53849, g53934, g53954, g53995, g54001, g54032, g54042, g54072, g54074, g54077, g54090, g54152, g54158, g54162, g54163,
g54182, g54183, g54188, g54225, g54229, g54264, g54270, g54311, g54319, g54339, g54340, g54364, g54391, g54400, g5444, g54473, g54478, g54491, g54537, g54566, g54568, g54591, g54593, g54602, g54615,
g54633, g54636, g54649, g5468, g54703, g54778, g54803, g54810, g54833, g54834, g54848, g54894, g54919, g54934, g54951, g5496, g54964, g54972, g54992, g54996, g55009, g55017, g55031, g55075, g55082,
g55086, g55096, g55140, g55150, g55187, g55193, g55234, g55235, g5525, g55257, g55288, g55313, g55321, g55345, g55417, g5545, g55480, g55493, g55511, g55513, g55521, g55535, g55541, g5556, g55572,
g55588, g55597, g55618, g55627, g55647, g5567, g55672, g5568, g55681, g55682, g55698, g5573, g55740, g55741, g55743, g55755, g55781, g55790, g55791, g55793, g55805, g55821, g5584, g55881, g55887,
g55889, g55906, g55907, g55908, g55994, g55998, g56001, g56008, g56064, g56071, g56093, g56101, g56102, g56118, g56121, g5617, g5618, g56194, g56205, g56218, g56225, g56229, g56258, g56275, g56277,
g56280, g56347, g56349, g56363, g56377, g56414, g56419, g56421, g56446, g56456, g56467, g56469, g56478, g56483, g56486, g56493, g56498, g5650, g56502, g56522, g56550, g56577, g5658, g5660, g56604,
g56624, g56626, g56646, g56665, g56669, g5667, g56681, g56682, g56713, g56746, g56748, g56759, g56764, g56795, g56798, g56826, g56865, g56870, g56873, g56880, g56896, g56920, g57007, g57064, g57097,
g57104, g5711, g57112, g57123, g57127, g5714, g57162, g57175, g57186, g57197, g57200, g57218, g57265, g57312, g57322, g57378, g57383, g57395, g57396, g57447, g57448, g57463, g57464, g57471, g57473,
g57476, g57502, g57503, g57549, g57557, g57575, g57590, g57644, g57674, g5769, g57692, g5770, g57725, g57727, g5773, g57749, g57752, g57756, g57808, g57816, g57824, g5784, g5785, g57864, g57865,
g57866, g57891, g57898, g57907, g57915, g57919, g57937, g57965, g57989, g58017, g58100, g58174, g58183, g58243, g58246, g58255, g58271, g58287, g5837, g58390, g58397, g5841, g58422, g58547, g58548,
g5857, g58585, g58588, g58591, g58592, g58597, g5861, g58610, g58622, g58631, g58638, g58651, g58681, g58698, g58713, g58714, g58723, g58746, g58749, g58778, g58806, g58840, g58842, g58858, g58876,
g58895, g58897, g5891, g5897, g59005, g59006, g59007, g59030, g59058, g59076, g59077, g59083, g59086, g59091, g59184, g59186, g592, g59256, g59277, g59279, g59300, g59303, g59308, g59311, g59328,
g59329, g59344, g5935, g59361, g59363, g59416, g5942, g59421, g59422, g59439, g59519, g59522, g59556, g59557, g5957, g5958, g5960, g59624, g59643, g59661, g59699, g597, g5970, g59703, g59732,
g59733, g59741, g59744, g59770, g59779, g59810, g59827, g59828, g59829, g5983, g59832, g59868, g5987, g59877, g59899, g59900, g59909, g59914, g59926, g59949, g59968, g60007, g60008, g60021, g60043,
g60121, g60168, g6019, g6020, g60201, g60249, g60264, g60272, g60281, g60292, g60370, g60383, g60401, g60418, g60448, g60500, g60528, g60543, g60545, g60567, g60568, g60576, g60580, g60598, g60606,
g60607, g60649, g60695, g60697, g60707, g60710, g60749, g60750, g60753, g6078, g60800, g60819, g60852, g60900, g60955, g60972, g60974, g60993, g60999, g61, g61011, g61042, g61061, g61069, g61086,
g61103, g6111, g61112, g61168, g61205, g61206, g61208, g61223, g61238, g61244, g61253, g61255, g61274, g61289, g61328, g6136, g61381, g61435, g61479, g6150, g61500, g61536, g61549, g61556, g61709,
g6172, g61722, g61728, g61778, g61794, g6181, g61839, g61846, g61864, g61866, g61924, g61935, g61941, g61999, g62002, g62003, g62045, g62054, g62057, g62082, g62114, g62118, g62123, g62174, g62180,
g62196, g62200, g62229, g62258, g6228, g62283, g62315, g6240, g62403, g62415, g62424, g62472, g62483, g625, g62518, g62519, g62540, g62543, g62544, g6255, g62573, g626, g62634, g62635, g62642,
g62644, g62647, g62762, g62786, g62828, g62838, g62842, g62848, g62899, g6293, g62952, g62963, g62970, g62981, g63072, g63113, g63125, g63150, g63160, g63179, g6320, g63253, g63315, g63323, g6333,
g63335, g63338, g63346, g63367, g63369, g63371, g63372, g63430, g63435, g63465, g63474, g63475, g63479, g63536, g63537, g63555, g63561, g63586, g63597, g63626, g63632, g63664, g63671, g63672, g63682,
g63692, g63714, g63724, g63726, g63727, g63742, g63760, g63769, g63799, g6380, g63831, g63845, g63865, g63867, g6387, g63871, g639, g6391, g63913, g63914, g63933, g63953, g63989, g63995, g64066,
g64067, g64075, g64101, g64160, g64182, g64183, g64204, g6422, g64224, g64235, g64243, g64247, g64264, g64269, g64291, g64298, g64311, g64337, g6435, g64359, g64369, g64370, g64395, g64405, g64430,
g6444, g64447, g64450, g64465, g64466, g64548, g64588, g64598, g64608, g64659, g6466, g64665, g64671, g64684, g6470, g64724, g64734, g64747, g64748, g64771, g64787, g64804, g64883, g64897, g64920,
g64931, g64932, g64960, g64964, g64970, g64973, g64978, g64990, g64991, g65001, g65046, g65049, g65052, g6506, g65179, g65188, g65201, g65267, g65288, g65306, g65320, g65328, g6534, g65356, g65362,
g65368, g65393, g65397, g65459, g6549, g65490, g65505, g65509, g65534, g65548, g65567, g65582, g65583, g65586, g65587, g65611, g6565, g65685, g65749, g65755, g65771, g65783, g65824, g65857, g65877,
g659, g65902, g65909, g65933, g6595, g6596, g65964, g65972, g66003, g66056, g66087, g66122, g6614, g66147, g66148, g66150, g66162, g66232, g6624, g66249, g66257, g66284, g6633, g66341, g66345,
g66365, g66366, g66368, g66385, g66525, g66552, g66560, g66583, g66637, g66653, g66665, g66685, g66688, g667, g66706, g66707, g66723, g66724, g66729, g66732, g66736, g66747, g66753, g66772, g66781,
g66796, g66797, g66829, g6684, g66875, g66906, g6697, g66977, g66982, g67011, g67012, g67015, g67061, g67072, g67122, g67176, g6720, g67218, g6723, g67240, g67275, g6730, g67322, g67332, g67339,
g67341, g67346, g67382, g67413, g67418, g67430, g67436, g67446, g67447, g6749, g67491, g67509, g6755, g67594, g67636, g67645, g67646, g6765, g67650, g67653, g67654, g67697, g67707, g67728, g6778,
g67795, g67796, g67810, g67811, g6783, g67842, g67849, g67871, g67877, g67904, g67905, g67913, g67936, g6794, g67944, g67971, g67978, g67979, g68001, g68008, g68021, g68051, g68062, g68108, g68131,
g68144, g68149, g68164, g68180, g68200, g68214, g68235, g6827, g68282, g68288, g68291, g68294, g68326, g68403, g68405, g68408, g68413, g68443, g68481, g6849, g68497, g685, g6851, g68539, g68540,
g68588, g68606, g68612, g6863, g6867, g68714, g68721, g68741, g68744, g68768, g68770, g68778, g68805, g68862, g68879, g68890, g68921, g68925, g68949, g68951, g68954, g68955, g6897, g68975, g68990,
g69025, g69027, g69086, g69091, g69108, g69143, g69144, g6915, g69165, g69184, g69218, g69256, g69274, g69275, g69281, g69307, g69351, g69352, g69367, g69382, g69384, g69470, g69477, g69478, g69482,
g69483, g6949, g6950, g6956, g6972, g69721, g6977, g69774, g69809, g69827, g69829, g69832, g69839, g69853, g69864, g69868, g69891, g69923, g69941, g6995, g69960, g69999, g70000, g70020, g70048,
g70094, g70117, g7013, g70162, g70168, g7017, g70181, g70209, g70211, g70242, g70250, g70252, g7029, g70323, g70340, g70351, g7037, g70379, g70410, g70429, g70443, g70450, g70466, g7048, g70507,
g70568, g70612, g70793, g70838, g70859, g70868, g7088, g70899, g7090, g7094, g70954, g71021, g71067, g71177, g71231, g71240, g71246, g71258, g71283, g71391, g7141, g71414, g71435, g71440, g71448,
g71450, g71462, g71464, g71471, g71485, g7149, g71494, g7150, g71511, g71531, g71541, g71549, g7157, g71588, g71590, g71605, g71632, g71637, g717, g71702, g71788, g71801, g71805, g71814, g71819,
g71854, g71894, g71917, g71926, g7193, g71999, g7201, g72013, g72060, g7209, g72100, g72112, g72163, g72173, g72187, g72195, g72226, g72278, g72282, g72315, g72328, g72344, g72359, g72368, g72377,
g7238, g72388, g72391, g7243, g72444, g72445, g72501, g72520, g72554, g72556, g7257, g72574, g72577, g72582, g72601, g72642, g72717, g72738, g72776, g72791, g72792, g72854, g729, g7299, g7300,
g73024, g73052, g73088, g73089, g73139, g73195, g73198, g73266, g7330, g73307, g73319, g73330, g73346, g73394, g73397, g7341, g73467, g73501, g73518, g73547, g73579, g73593, g7362, g73622, g73659,
g73728, g73777, g73814, g73815, g7384, g7389, g73916, g73948, g73966, g73973, g73974, g73992, g74036, g74060, g74090, g7415, g74153, g74164, g74231, g74239, g74315, g74318, g74334, g74352, g74353,
g74372, g74389, g7439, g74406, g74420, g74429, g74462, g74463, g7448, g74496, g74520, g74566, g7457, g74595, g74616, g74625, g74646, g74675, g74780, g74795, g74828, g74848, g7486, g749, g74954,
g75012, g7502, g75024, g75031, g75052, g7512, g75217, g75244, g75247, g75334, g75349, g75378, g75380, g754, g75415, g7543, g75444, g75445, g75448, g75452, g75475, g75483, g75496, g755, g75520,
g75537, g75566, g7558, g7559, g7560, g75608, g75619, g75628, g7563, g7564, g75682, g75708, g75758, g75775, g75816, g75889, g75919, g75928, g75936, g76011, g7602, g76025, g76034, g76088, g76166,
g76223, g7623, g76260, g76265, g76271, g76286, g76310, g76339, g76357, g7642, g7643, g76449, g7654, g76549, g7655, g7656, g76705, g76746, g76751, g76771, g7680, g7684, g76869, g7687, g76877,
g7690, g7691, g76926, g76927, g76929, g77043, g7706, g7711, g77135, g77191, g77209, g77226, g77241, g77366, g77379, g77406, g77497, g7758, g77607, g77735, g77748, g77808, g77863, g7788, g77893,
g77895, g77896, g77938, g77944, g7797, g77970, g77976, g78008, g78047, g78070, g78071, g78105, g78121, g78142, g78157, g78164, g78169, g7821, g78252, g7826, g78275, g78279, g78282, g78290, g78325,
g7838, g78473, g78502, g7852, g78540, g78547, g78548, g78558, g78559, g78566, g78582, g78583, g78632, g78703, g78787, g78820, g78827, g7883, g78847, g78887, g78889, g78910, g78920, g78955, g78973,
g7898, g78980, g79017, g7903, g79047, g79048, g79126, g79134, g79171, g79207, g79305, g79323, g79362, g79469, g7949, g79533, g79593, g79624, g79721, g79726, g7973, g79742, g7986, g79902, g80013,
g80055, g80075, g801, g80179, g80223, g804, g8041, g8043, g8080, g8082, g8088, g8092, g8095, g8129, g8139, g8151, g8189, g819, g8196, g8198, g8204, g8205, g8229, g8257, g827,
g828, g8282, g8292, g8307, g8332, g8342, g8343, g8357, g8361, g8411, g842, g8470, g8495, g851, g8514, g8515, g8553, g8555, g8561, g8574, g8582, g859, g8634, g8637, g8650,
g8655, g8679, g8680, g8683, g8684, g8687, g8724, g873, g8732, g8758, g8759, g8766, g8767, g877, g8798, g8844, g8845, g8857, g8872, g8878, g8879, g8907, g8914, g8925, g8938,
g8944, g8959, g8976, g8994, g90, g9037, g9080, g9090, g9092, g9095, g9115, g9125, g9132, g9135, g9195, g92, g922, g9223, g9250, g9255, g926, g9271, g9298, g9313, g9314,
g9317, g9381, g9384, g9390, g9391, g940, g9432, g9438, g9449, g9469, g9476, g9502, g9514, g9559, g9577, g960, g9612, g9621, g9637, g9638, g9648, g9750, g9762, g9776, g9784,
g979, g981, g9832, g9833, g9834, g9835, g9842, g9861, g9871, g9875, g9893, g99, g9902, g9953, g9976, maker-scaffold00002-augustus-gene-1.34, maker-scaffold00003-snap-gene-2.41, maker-scaffold00006-snap-gene-1.56, maker-scaffold00012-augustus-gene-2.37, maker-scaffold00032-snap-gene-2.14, maker-scaffold00033-snap-gene-1.42, maker-scaffold00045-snap-gene-1.66, maker-scaffold00050-snap-gene-1.60, maker-scaffold00060-snap-gene-1.63, maker-scaffold00064-augustus-gene-0.30,
maker-scaffold00064-snap-gene-0.35, maker-scaffold00069-augustus-gene-1.64, maker-scaffold00069-snap-gene-1.72, maker-scaffold00073-augustus-gene-0.22, maker-scaffold00078-snap-gene-1.48, maker-scaffold00081-snap-gene-1.35, maker-scaffold00087-snap-gene-0.45, maker-scaffold00088-augustus-gene-1.42, maker-scaffold00098-snap-gene-0.34, maker-scaffold00105-augustus-gene-0.37, maker-scaffold00105-snap-gene-0.43, maker-scaffold00108-snap-gene-0.30, maker-scaffold00125-snap-gene-0.42, maker-scaffold00133-snap-gene-1.29, maker-scaffold00135-snap-gene-1.38, maker-scaffold00137-augustus-gene-0.27, maker-scaffold00137-snap-gene-1.31, maker-scaffold00138-snap-gene-1.45, maker-scaffold00151-augustus-gene-0.37, maker-scaffold00151-snap-gene-0.43, maker-scaffold00154-augustus-gene-0.25, maker-scaffold00157-augustus-gene-0.49, maker-scaffold00159-snap-gene-0.38, maker-scaffold00164-snap-gene-1.55, maker-scaffold00164-snap-gene-1.58,
maker-scaffold00183-augustus-gene-0.36, maker-scaffold00188-augustus-gene-0.32, maker-scaffold00188-snap-gene-0.46, maker-scaffold00190-snap-gene-0.38, maker-scaffold00194-snap-gene-0.40, maker-scaffold00196-augustus-gene-0.24, maker-scaffold00199-snap-gene-0.30, maker-scaffold00200-snap-gene-1.6, maker-scaffold00202-augustus-gene-1.17, maker-scaffold00207-snap-gene-0.26, maker-scaffold00215-snap-gene-1.20, maker-scaffold00218-snap-gene-1.34, maker-scaffold00221-snap-gene-0.37, maker-scaffold00225-snap-gene-0.50, maker-scaffold00231-augustus-gene-1.17, maker-scaffold00237-augustus-gene-0.33, maker-scaffold00237-augustus-gene-1.14, maker-scaffold00239-augustus-gene-1.22, maker-scaffold00245-augustus-gene-0.23, maker-scaffold00259-snap-gene-0.40, maker-scaffold00268-snap-gene-0.41, maker-scaffold00268-snap-gene-1.16, maker-scaffold00280-snap-gene-1.12, maker-scaffold00281-snap-gene-1.13, maker-scaffold00283-augustus-gene-0.41,
maker-scaffold00287-augustus-gene-1.23, maker-scaffold00295-snap-gene-1.9, maker-scaffold00298-augustus-gene-0.40, maker-scaffold00302-snap-gene-0.44, maker-scaffold00302-snap-gene-0.45, maker-scaffold00310-snap-gene-0.46, maker-scaffold00311-snap-gene-1.16, maker-scaffold00317-snap-gene-0.51, maker-scaffold00331-snap-gene-0.24, maker-scaffold00331-snap-gene-1.16, maker-scaffold00332-snap-gene-0.53, maker-scaffold00333-snap-gene-0.35, maker-scaffold00334-snap-gene-0.45, maker-scaffold00342-snap-gene-1.22, maker-scaffold00365-snap-gene-1.17, maker-scaffold00378-snap-gene-1.23, maker-scaffold00392-augustus-gene-0.38, maker-scaffold00404-augustus-gene-0.32, maker-scaffold00406-snap-gene-0.46, maker-scaffold00406-snap-gene-0.49, maker-scaffold00418-augustus-gene-0.45, maker-scaffold00423-augustus-gene-0.26, maker-scaffold00427-augustus-gene-0.38, maker-scaffold00437-augustus-gene-0.31, maker-scaffold00440-snap-gene-1.13,
maker-scaffold00446-augustus-gene-0.31, maker-scaffold00448-augustus-gene-1.15, maker-scaffold00448-snap-gene-1.18, maker-scaffold00457-augustus-gene-0.19, maker-scaffold00459-snap-gene-1.15, maker-scaffold00472-augustus-gene-0.28, maker-scaffold00476-augustus-gene-0.38, maker-scaffold00476-snap-gene-0.43, maker-scaffold00491-snap-gene-1.13, maker-scaffold00510-snap-gene-1.26, maker-scaffold00511-snap-gene-0.45, maker-scaffold00538-augustus-gene-0.41, maker-scaffold00542-snap-gene-0.38, maker-scaffold00545-snap-gene-0.17, maker-scaffold00548-augustus-gene-1.11, maker-scaffold00549-augustus-gene-0.35, maker-scaffold00573-augustus-gene-0.34, maker-scaffold00580-snap-gene-0.33, maker-scaffold00586-augustus-gene-0.42, maker-scaffold00586-augustus-gene-0.44, maker-scaffold00596-snap-gene-0.63, maker-scaffold00630-augustus-gene-0.26, maker-scaffold00635-augustus-gene-0.17, maker-scaffold00643-augustus-gene-0.32, maker-scaffold00669-augustus-gene-0.36,
maker-scaffold00671-snap-gene-0.41, maker-scaffold00678-augustus-gene-0.21, maker-scaffold00685-augustus-gene-0.35, maker-scaffold00690-augustus-gene-0.46, maker-scaffold00703-snap-gene-0.46, maker-scaffold00714-augustus-gene-0.37, maker-scaffold00725-snap-gene-0.47, maker-scaffold00727-augustus-gene-0.41, maker-scaffold00757-snap-gene-0.68, maker-scaffold00770-augustus-gene-0.42, maker-scaffold00774-augustus-gene-0.47, maker-scaffold00774-augustus-gene-0.49, maker-scaffold00778-snap-gene-0.39, maker-scaffold00803-augustus-gene-0.41, maker-scaffold00814-snap-gene-0.39, maker-scaffold00817-augustus-gene-0.51, maker-scaffold00818-augustus-gene-0.55, maker-scaffold00829-snap-gene-0.40, maker-scaffold00830-augustus-gene-0.42, maker-scaffold00843-snap-gene-0.52, maker-scaffold00851-augustus-gene-0.48, maker-scaffold00857-augustus-gene-0.44, maker-scaffold00866-augustus-gene-0.35, maker-scaffold00866-augustus-gene-0.41, maker-scaffold00877-augustus-gene-0.31,
maker-scaffold00878-augustus-gene-0.35, maker-scaffold00908-augustus-gene-0.29, maker-scaffold00909-augustus-gene-0.32, maker-scaffold00910-snap-gene-0.48, maker-scaffold00916-augustus-gene-0.34, maker-scaffold00918-augustus-gene-0.38, maker-scaffold00927-augustus-gene-0.49, maker-scaffold00927-augustus-gene-0.51, maker-scaffold00929-augustus-gene-0.44, maker-scaffold00945-snap-gene-0.40, maker-scaffold00950-augustus-gene-0.28, maker-scaffold00978-augustus-gene-0.43, maker-scaffold00985-augustus-gene-0.39, maker-scaffold01005-augustus-gene-0.37, maker-scaffold01008-snap-gene-0.53, maker-scaffold01009-augustus-gene-0.43, maker-scaffold01010-snap-gene-0.36, maker-scaffold01011-snap-gene-0.44, maker-scaffold01048-augustus-gene-0.26, maker-scaffold01056-snap-gene-0.39, maker-scaffold01076-snap-gene-0.33, maker-scaffold01076-snap-gene-0.35, maker-scaffold01090-snap-gene-0.40, maker-scaffold01092-augustus-gene-0.40, maker-scaffold01093-snap-gene-0.32,
maker-scaffold01099-augustus-gene-0.43, maker-scaffold01101-snap-gene-0.47, maker-scaffold01106-augustus-gene-0.39, maker-scaffold01110-snap-gene-0.34, maker-scaffold01115-snap-gene-0.40, maker-scaffold01125-augustus-gene-0.52, maker-scaffold01128-augustus-gene-0.14, maker-scaffold01135-snap-gene-0.35, maker-scaffold01136-snap-gene-0.41, maker-scaffold01151-snap-gene-0.30, maker-scaffold01155-augustus-gene-0.29, maker-scaffold01170-snap-gene-0.40, maker-scaffold01178-snap-gene-0.43, maker-scaffold01198-augustus-gene-0.31, maker-scaffold01214-augustus-gene-0.34, maker-scaffold01228-augustus-gene-0.65, maker-scaffold01228-snap-gene-0.69, maker-scaffold01253-augustus-gene-0.22, maker-scaffold01264-augustus-gene-0.51, maker-scaffold01269-snap-gene-0.44, maker-scaffold01270-augustus-gene-0.31, maker-scaffold01271-augustus-gene-0.43, maker-scaffold01286-augustus-gene-0.15, maker-scaffold01287-augustus-gene-0.30, maker-scaffold01294-snap-gene-0.32,
maker-scaffold01314-snap-gene-0.30, maker-scaffold01314-snap-gene-0.32, maker-scaffold01330-snap-gene-0.36, maker-scaffold01334-augustus-gene-0.32, maker-scaffold01341-snap-gene-0.45, maker-scaffold01346-snap-gene-0.33, maker-scaffold01349-augustus-gene-0.36, maker-scaffold01352-augustus-gene-0.30, maker-scaffold01364-snap-gene-0.46, maker-scaffold01368-snap-gene-0.31, maker-scaffold01371-snap-gene-0.37, maker-scaffold01379-snap-gene-0.48, maker-scaffold01396-augustus-gene-0.23, maker-scaffold01414-snap-gene-0.33, maker-scaffold01417-augustus-gene-0.30, maker-scaffold01418-augustus-gene-0.31, maker-scaffold01430-augustus-gene-0.39, maker-scaffold01430-augustus-gene-0.42, maker-scaffold01432-augustus-gene-0.40, maker-scaffold01436-snap-gene-0.33, maker-scaffold01448-augustus-gene-0.20, maker-scaffold01448-snap-gene-0.27, maker-scaffold01464-snap-gene-0.38, maker-scaffold01472-snap-gene-0.43, maker-scaffold01480-augustus-gene-0.30
